Phospholipid metabolism in Paenibacillus zeisoli

Class: Lipid metabolism. Proteins placed by automatic annotation (unreviewed entries).

Member: acyl phosphate:glycerol-3-phosphate acyltransferase (EC 2.3.1.275). Genes: plsY (EJP77_03670, A0A433XQ31)
  an acyl phosphate + sn-glycerol 3-phosphate = a 1-acyl-sn-glycero-3-phosphate + phosphate [RHEA:34075]
Member: phosphate acyltransferase (EC 2.3.1.274). Genes: plsX (EJP77_18275, A0A3S1D6U6)
  a fatty acyl-[ACP] + phosphate = an acyl phosphate + holo-[ACP] [RHEA:42292]
